Tetrahydrofolate biosynthesis in Thermotoga maritima MSB8

Class: Cofactor biosynthesis. Proteins placed by automatic annotation (unreviewed entries).

Other members. Genes: TM_0041 (Q9WXP8)
